Organism: Lotus japonicus
Source: MapMan bin assignment (PLAZA 5.0)

Genes assigned to this bin (1):
- Lj6g0024353

MapMan bin: Coenzyme metabolism > chlorophyll metabolism > chlorophyll catabolism > 7-hydroxymethyl chlorophyll(ide) a reductase (HCAR)
Identifier: 7.13.2.3
Parent bin: Coenzyme metabolism > chlorophyll metabolism > chlorophyll catabolism
